Organism: Mangrovivirga cuniculi. Proteins placed by automatic annotation (unreviewed entries).

Sub-pathway: UDP-alpha-D-glucuronate from UDP-alpha-D-glucose
Step 1 of 1: UDP-glucose 6-dehydrogenase (EC 1.1.1.22). Genes: DCC35_00855 (A0A4D7JJ37)
  UDP-alpha-D-glucose + 2 NAD(+) + H2O = UDP-alpha-D-glucuronate + 2 NADH + 3 H(+) [RHEA:23596]

Pathway: UDP-alpha-D-glucuronate biosynthesis (nucleotide-sugar biosynthesis) in Mangrovivirga cuniculi.
